# Solute transport > carrier-mediated transport > APC superfamily > AAAP family > auxin transporter (AUX/LAX)

Organism: Panicum hallii
Source: MapMan bin assignment (PLAZA 5.0)

Genes assigned to this bin (6):
- Pahal.3G121700
- Pahal.5G084300
- Pahal.9G534400
- Pahal.8G042500
- Pahal.3G258300
- Pahal.9G336600

Identifier: 24.2.3.4.5
Parent bin: Solute transport > carrier-mediated transport > APC superfamily > AAAP family
